RNA biosynthesis > RNA polymerase II-dependent transcription > transcription co-activation > MEDIATOR complex > middle module > component MED7
Asparagus officinalis, MapMan bin assignment (PLAZA 5.0)

Identifier: 15.3.4.4.2.2
Parent bin: RNA biosynthesis > RNA polymerase II-dependent transcription > transcription co-activation > MEDIATOR complex > middle module

Genes assigned to this bin (1):
- evm.TU.AsparagusV1_05.281.V1.1
